5-methoxycarbonylmethyl-2-thiouridine-tRNA biosynthesis in Athelia psychrophila

Class: tRNA modification. Proteins placed by automatic annotation (unreviewed entries).

Member: tRNA carboxymethyluridine synthase (EC 2.3.1.311). Genes: FIBSPDRAFT_1046587 (A0A166GIA9)
  uridine(34) in tRNA + acetyl-CoA + S-adenosyl-L-methionine + H2O = 5-(carboxymethyl)uridine(34) in tRNA + 5'-deoxyadenosine + L-methionine + CoA + 2 H(+) [RHEA:61020]
Other members. Genes: NCS2 (FIBSPDRAFT_937715, A0A165ZX29), FIBSPDRAFT_936617 (A0A166BVF2), NCS6 (FIBSPDRAFT_750810, A0A166DWJ4), FIBSPDRAFT_1047213 (A0A166FLH5), URM1 (FIBSPDRAFT_814576, A0A166TMW3), FIBSPDRAFT_1037730 (A0A166U3K3), FIBSPDRAFT_812703 (A0A166V5T1), FIBSPDRAFT_774042 (A0A166VLW2)
